Organism: Canis lupus familiaris

Ligands in cell-cell communication lists:
1. CBD103: listed by ConnectomeDB2025; inferred from the human pair; PMID 23659571
2. CEL: listed by ConnectomeDB2025; inferred from the human pair; PMID 18037996
3. CXCL12: listed by ConnectomeDB2025; inferred from the human pair; PMID 10233851, 12714578, 22370717, 23469143, 8752280, 8752281, 9551924, 9712844
4. CXCL14: listed by ConnectomeDB2025; inferred from the human pair; PMID 28360196
5. CXCL17: listed by ConnectomeDB2025; inferred from the human pair; PMID 38502733
6. GPR15LG: listed by ConnectomeDB2025; inferred from the human pair; PMID 40394646
7. HMGB1 (High mobility group protein B1): listed by ConnectomeDB2025; inferred from the human pair; PMID 22370717
8. MIF: listed by ConnectomeDB2025; inferred from the human pair; PMID 17435771
9. TFF2 (Trefoil factor 2): listed by ConnectomeDB2025; inferred from the human pair; PMID 19064997, 23183167
10. TFF3 (Trefoil factor 3): listed by ConnectomeDB2025; inferred from the human pair; PMID 26780310
11. ZG16B: listed by ConnectomeDB2025; inferred from the human pair; PMID 20802527

Receptor: CXCR4
Protein name: C-X-C chemokine receptor type 4